4 hydroxyphenylacetate catabolism in Marinospirillum celere DSM 18438
Subsystem of EMBL GEMs Marinospirillum celere DSM 18438, a genome-scale metabolic model of Marinospirillum celere DSM 18438. It holds 5 reactions and 1 gene.
The model file names no subsystems; reactions are grouped by the subsystem or pathway that their identifiers have in BiGG, VMH, KEGG or MetaCyc, so a group may be only a fragment of its pathway.

1. 4 hydroxyphenylacetate 3 monooxygenase FADH2 (4HOXPACMOF), EC 1.14.14.9
   Flavin adenine dinucleotide reduced + O2 + 4-Hydroxyphenylacetate → Flavin adenine dinucleotide oxidized + H2O + 3-4-Dihydroxyphenylacetate  (cytosol)

2. 3 4 dihydroxyphenylacetate 2 3 dioxygenase (DHPDO), EC 1.13.11.15
   O2 + 3-4-Dihydroxyphenylacetate → H+ + 2-Hydroxy-5-carboxymethylmuconate-Semialdehyde  (cytosol)

3. 4 carboxy 2 hydroxymuconate 6 semialdehyde dehydrogenase (CMCMSAD), EC 1.2.1.60
   H2O + Nicotinamide adenine dinucleotide + 2-Hydroxy-5-carboxymethylmuconate-Semialdehyde → 2 H+ + Nicotinamide adenine dinucleotide - reduced + 5-Carboxymethyl-2-hydroxymuconate  (cytosol)

4. 5 carboxymethyl 2 hydroxymuconate delta isomerase (CMHMI), EC 5.3.3.10
   5-Carboxymethyl-2-hydroxymuconate → 5-Carboxy-2-oxohept-3-enedioate  (cytosol)

5. 5 carboxy 2 oxohept 3 enedioate decarboxylation (OPTCCL)
   H+ + 5-Carboxy-2-oxohept-3-enedioate → CO2 + 2-Hydroxyhepta-2-4-dienedioate  (cytosol)
   Genes: WP_091963596.1